Organism: Physcomitrium patens
Source: MapMan bin assignment (PLAZA 5.0)

Genes assigned to this bin (4):
LOC112277767, LOC112294881, Pp3c1_37270, Pp3c1_37278

MapMan bin: Protein homeostasis > ubiquitin-proteasome system > 26S proteasome > 19S regulatory particle > non-ATPase components > regulatory component RPN3
Identifier: 19.2.5.2.2.3
Parent bin: Protein homeostasis > ubiquitin-proteasome system > 26S proteasome > 19S regulatory particle > non-ATPase components
